Pathway: Folate biosynthesis - Rhipicephalus microplus (southern cattle tick)
KEGG pathway rmp00790
Organism: Rhipicephalus microplus (southern cattle tick) (Eukaryotes > Animals > other Arthropods > Chelicerates)
The steps and any description are KEGG's general ones. This genome's genes are matched to them by orthology.
Class: Metabolism > Metabolism of cofactors and vitamins

[Tetrahydrobiopterin biosynthesis, GTP => BH4 (module M00842, complete in this genome)]
1. GTP => Formamidopyrimidine nucleoside triphosphate. GTP + H2O <=> Formamidopyrimidine nucleoside triphosphate (R00428, EC 3.5.4.16). Catalysed by GTP cyclohydrolase IA: Pu (119164032).
2. Formamidopyrimidine nucleoside triphosphate => 2,5-Diaminopyrimidine nucleoside triphosphate. Formamidopyrimidine nucleoside triphosphate + H2O <=> 2,5-Diaminopyrimidine nucleoside triphosphate + Formate (R05046, EC 3.5.4.16). Catalysed by GTP cyclohydrolase IA: Pu.
3. 2,5-Diaminopyrimidine nucleoside triphosphate <=> 2,5-Diamino-6-(5'-triphosphoryl-3',4'-trihydroxy-2'-oxopentyl)-amino-4-oxopyrimidine (R05048, EC 3.5.4.16). Catalysed by GTP cyclohydrolase IA: Pu.
4. 2,5-Diamino-6-(5'-triphosphoryl-3',4'-trihydroxy-2'-oxopentyl)-amino-4-oxopyrimidine => 7,8-Dihydroneopterin 3'-triphosphate. 7,8-Dihydroneopterin 3'-triphosphate + H2O <=> 2,5-Diamino-6-(5'-triphosphoryl-3',4'-trihydroxy-2'-oxopentyl)-amino-4-oxopyrimidine (R04639, EC 3.5.4.16). Catalysed by GTP cyclohydrolase IA: Pu.
5. 7,8-Dihydroneopterin 3'-triphosphate => 6-Pyruvoyltetrahydropterin. 7,8-Dihydroneopterin 3'-triphosphate <=> 6-Pyruvoyltetrahydropterin + Triphosphate (R04286, EC 4.2.3.12). Catalysed by 6-pyruvoyltetrahydropterin/6-carboxytetrahydropterin synthase: 119159475, pr (119186008).
6. 6-Pyruvoyltetrahydropterin => Tetrahydrobiopterin. Tetrahydrobiopterin + 2 NADP+ <=> 6-Pyruvoyltetrahydropterin + 2 NADPH + 2 H+ (R08208, EC 1.1.1.153). Catalysed by sepiapterin reductase: 119159606.

[Molybdenum cofactor biosynthesis, GTP => molybdenum cofactor (module M00880, complete in this genome)]
1. GTP => (8S)-3',8-Cyclo-7,8-dihydroguanosine 5'-triphosphate. GTP + S-Adenosyl-L-methionine + Reduced acceptor <=> (8S)-3',8-Cyclo-7,8-dihydroguanosine 5'-triphosphate + 5'-Deoxyadenosine + L-Methionine + Acceptor (R09394, EC 4.1.99.22). Catalysed by GTP 3',8-cyclase / cyclic pyranopterin monophosphate synthase: Mocs1 (119174390).
2. (8S)-3',8-Cyclo-7,8-dihydroguanosine 5'-triphosphate => Precursor Z. (8S)-3',8-Cyclo-7,8-dihydroguanosine 5'-triphosphate + H2O <=> Precursor Z + Diphosphate (R11372, EC 4.6.1.17). Catalysed by GTP 3',8-cyclase / cyclic pyranopterin monophosphate synthase: Mocs1.
3. Precursor Z => Molybdopterin. Precursor Z + 2 Thiocarboxy-[sulfur-carrier protein] <=> Molybdopterin + 2 Sulfur-carrier protein (R09395, EC 2.8.1.12). Catalysed by molybdopterin synthase catalytic subunit: 119164304, Mocs2B (119176995).
4. Molybdopterin => Adenylated molybdopterin. ATP + Molybdopterin <=> Diphosphate + Adenylated molybdopterin (R09726, EC 2.7.7.75). Catalysed by gephyrin: cin (119166912).
5. Adenylated molybdopterin => Molybdoenzyme molybdenum cofactor. Adenylated molybdopterin + Molybdate <=> Molybdoenzyme molybdenum cofactor + AMP + H2O (R09735, EC 2.10.1.1). Catalysed by gephyrin: cin.

[Tetrahydrofolate biosynthesis, GTP => THF (module M00126, partly present)]
1. GTP => Formamidopyrimidine nucleoside triphosphate. Reaction R00428 (Pu), as in step 1 of module M00842.
2. Formamidopyrimidine nucleoside triphosphate => 2,5-Diaminopyrimidine nucleoside triphosphate. Reaction R05046 (Pu), as in step 2 of module M00842.
3. 2,5-Diaminopyrimidine nucleoside triphosphate => 2,5-Diamino-6-(5'-triphosphoryl-3',4'-trihydroxy-2'-oxopentyl)-amino-4-oxopyrimidine. Reaction R05048 (Pu), as in step 3 of module M00842.
4. 2,5-Diamino-6-(5'-triphosphoryl-3',4'-trihydroxy-2'-oxopentyl)-amino-4-oxopyrimidine => 7,8-Dihydroneopterin 3'-triphosphate. Reaction R04639 (Pu), as in step 4 of module M00842.
5. 7,8-Dihydroneopterin 3'-triphosphate => Dihydroneopterin phosphate. Reaction R04638. No gene is listed for this step.
6. Dihydroneopterin phosphate => 7,8-Dihydroneopterin. Reaction R04621. No gene is listed for this step.
* Alternative to steps 5-6: 7,8-Dihydroneopterin 3'-triphosphate => 7,8-Dihydroneopterin. 7,8-Dihydroneopterin 3'-triphosphate + 3 H2O <=> 7,8-Dihydroneopterin + 3 Orthophosphate (R04620, EC 3.1.3.1). Catalysed by alkaline phosphatase: 119184687, 119160911, 119185337, 119166750, 119178732, 119178734.
7. 7,8-Dihydroneopterin => 6-(Hydroxymethyl)-7,8-dihydropterin. Reaction R03504. No gene is listed for this step.
8. 6-(Hydroxymethyl)-7,8-dihydropterin => 6-Hydroxymethyl-7,8-dihydropterin diphosphate. Reaction R03503. No gene is listed for this step.
9. From the product of step 7: 6-(Hydroxymethyl)-7,8-dihydropterin => Dihydropteroate. Reaction R03066. No gene is listed for this step.
10. From the product of step 8: 6-Hydroxymethyl-7,8-dihydropterin diphosphate => Dihydropteroate. Reaction R03067. No gene is listed for this step.
11. Dihydropteroate => Dihydrofolate. ATP + Dihydropteroate + L-Glutamate <=> ADP + Orthophosphate + Dihydrofolate (R02237, EC 6.3.2.17). Catalysed by folylpolyglutamate synthase: 119161502.
12. Dihydrofolate <=> Tetrahydrofolate. Tetrahydrofolate + NAD+ <=> Dihydrofolate + NADH + H+ (R00936, EC 1.5.1.3). Catalysed by dihydrofolate reductase: 119179451. Alternatively: Tetrahydrofolate + NADP+ <=> Dihydrofolate + NADPH + H+ (R00939, EC 1.5.1.3). Catalysed by dihydrofolate reductase: 119179451.

[Further reactions]
* 7,8-Dihydroneopterin 3'-triphosphate => 6-Carboxy-5,6,7,8-tetrahydropterin. 7,8-Dihydroneopterin 3'-triphosphate + H2O <=> 6-Carboxy-5,6,7,8-tetrahydropterin + Acetaldehyde + Triphosphate (R09959, EC 4.1.2.50). Catalysed by 6-pyruvoyltetrahydropterin/6-carboxytetrahydropterin synthase: 119159475, pr.
* Dihydrofolate <=> Folate. Dihydrofolate + NAD+ <=> Folate + NADH + H+ (R02235, EC 1.5.1.3). Catalysed by dihydrofolate reductase: 119179451.
* Folate => Tetrahydrofolate. Tetrahydrofolate + 2 NAD+ <=> Folate + 2 NADH + 2 H+ (R00937, EC 1.5.1.3). Catalysed by dihydrofolate reductase: 119179451.
* Tetrahydrofolate <=> THF-L-glutamate. ATP + Tetrahydrofolate + L-Glutamate <=> ADP + Orthophosphate + THF-L-glutamate (R00942, EC 6.3.2.17). Catalysed by folylpolyglutamate synthase: 119161502.
* Folate => Tetrahydrofolate. Tetrahydrofolate + 2 NADP+ <=> Folate + 2 NADPH + 2 H+ (R00940, EC 1.5.1.3). Catalysed by dihydrofolate reductase: 119179451.
* Dihydrofolate <=> Folate. Dihydrofolate + NADP+ <=> Folate + NADPH + H+ (R02236, EC 1.5.1.3). Catalysed by dihydrofolate reductase: 119179451.
* 6-Pyruvoyltetrahydropterin => Pyrimidodiazepine. Pyrimidodiazepine + Glutathione disulfide + H2O <=> 6-Pyruvoyltetrahydropterin + 2 Glutathione (R03984, EC 1.5.4.1). Catalysed by pyrimidodiazepine synthase: 119174552.
* 6-Pyruvoyltetrahydropterin => 6-Lactoyl-5,6,7,8-tetrahydropterin. 6-Lactoyl-5,6,7,8-tetrahydropterin + NADP+ <=> 6-Pyruvoyltetrahydropterin + NADPH + H+ (R04285, EC 1.1.1.184, 1.1.1.21). Catalysed by aldehyde reductase: 119171961, 119161267, 119162205, 119168223; carbonyl reductase 1: 119159646, 119159647, 119166953.
* 6-Lactoyl-5,6,7,8-tetrahydropterin => Tetrahydrobiopterin. Tetrahydrobiopterin + NADP+ <=> 6-Lactoyl-5,6,7,8-tetrahydropterin + NADPH + H+ (R01813, EC 1.1.1.153). Catalysed by sepiapterin reductase: 119159606.
* Tetrahydrobiopterin => 4a-Hydroxytetrahydrobiopterin. L-Phenylalanine + Tetrahydrobiopterin + Oxygen <=> L-Tyrosine + 4a-Hydroxytetrahydrobiopterin (R07211, EC 1.14.16.1). Catalysed by phenylalanine-4-hydroxylase: Hn (119164159).
* 4a-Hydroxytetrahydrobiopterin => Dihydrobiopterin. 4a-Hydroxytetrahydrobiopterin <=> Dihydrobiopterin + H2O (R04734, EC 4.2.1.96). Catalysed by 4a-hydroxytetrahydrobiopterin dehydratase: Pcd (119171684).
* Dihydrobiopterin <=> Tetrahydrobiopterin. Dihydrobiopterin + NADH + H+ <=> Tetrahydrobiopterin + NAD+ (R01793, EC 1.5.1.34). Catalysed by dihydropteridine reductase: Dhpr (119175785).
* Tetrahydrobiopterin => 4a-Hydroxytetrahydrobiopterin. L-Tyrosine + Tetrahydrobiopterin + Oxygen <=> 3,4-Dihydroxy-L-phenylalanine + 4a-Hydroxytetrahydrobiopterin (R07212, EC 1.14.16.2). Catalysed by tyrosine 3-monooxygenase: 119184285, ple (119165146).
* Tetrahydrobiopterin => 4a-Hydroxytetrahydrobiopterin. L-Tryptophan + Tetrahydrobiopterin + Oxygen <=> 5-Hydroxy-L-tryptophan + 4a-Hydroxytetrahydrobiopterin (R07213, EC 1.14.16.4). Catalysed by tryptophan 5-monooxygenase: 119165283.
* Dihydrobiopterin <=> Tetrahydrobiopterin. Dihydrobiopterin + NADPH + H+ <=> Tetrahydrobiopterin + NADP+ (R01794, EC 1.5.1.34). Catalysed by dihydropteridine reductase: Dhpr.
* 7,8-Dihydrobiopterin => Tetrahydrobiopterin. Tetrahydrobiopterin + NADP+ <=> 7,8-Dihydrobiopterin + NADPH + H+ (R11765, EC 1.5.1.3). Catalysed by dihydrofolate reductase: 119179451.
* Sepiapterin => 7,8-Dihydrobiopterin. 7,8-Dihydrobiopterin + NADP+ <=> Sepiapterin + NADPH + H+ (R02975, EC 1.1.1.153, 1.1.1.184). Catalysed by sepiapterin reductase: 119159606; carbonyl reductase 1: 119159646, 119159647, 119166953.
* 6-Pyruvoyltetrahydropterin => 6-(1'-Hydroxy-2'-oxopropyl)-tetrahydropterin. 6-(1'-Hydroxy-2'-oxopropyl)-tetrahydropterin + NADP+ <=> 6-Pyruvoyltetrahydropterin + NADPH + H+ (R11763, EC 1.1.1.153). Catalysed by sepiapterin reductase: 119159606.
* 6-(1'-Hydroxy-2'-oxopropyl)-tetrahydropterin => Tetrahydrobiopterin. Tetrahydrobiopterin + NADP+ <=> 6-(1'-Hydroxy-2'-oxopropyl)-tetrahydropterin + NADPH + H+ (R11764, EC 1.1.1.21). Catalysed by aldehyde reductase: 119171961, 119161267, 119162205, 119168223.
* THF-polyglutamate <=> THF-polyglutamate. ATP + THF-polyglutamate(n) + L-Glutamate <=> ADP + Orthophosphate + THF-polyglutamate(n+1) (R04241, EC 6.3.2.17). Catalysed by folylpolyglutamate synthase: 119161502.
* THF-polyglutamate => Tetrahydrofolate. THF-polyglutamate + (n-1) H2O <=> Tetrahydrofolate + (n-1) L-Glutamate (R04242, EC 3.4.19.9). Catalysed by gamma-glutamyl hydrolase: 119179291, 119179292.

[Modules complete in this genome]
* Tetrahydrobiopterin biosynthesis, GTP => BH4 (M00842)
* Molybdenum cofactor biosynthesis, GTP => molybdenum cofactor (M00880)
